Organism: Fusarium euwallaceae. Proteins placed by automatic annotation (unreviewed entries).

Member: sulfate adenylyltransferase (EC 2.7.7.4); adenylyl-sulfate kinase (EC 2.7.1.25). Genes: MET3 (BHE90_014678, A0A430L597)
  sulfate + ATP + H(+) = adenosine 5'-phosphosulfate + diphosphate [RHEA:18133]
  adenosine 5'-phosphosulfate + ATP = 3'-phosphoadenylyl sulfate + ADP + H(+) [RHEA:24152]

Pathway: sulfate assimilation (sulfur metabolism) in Fusarium euwallaceae.
